Galactose metabolism in Cellulomonas hominis

Class: Carbohydrate metabolism. Proteins placed by automatic annotation (unreviewed entries).

Member: UDP-glucose--hexose-1-phosphate uridylyltransferase (EC 2.7.7.12). Genes: galT (CHO01_17910, A0A511FBS1)
  alpha-D-galactose 1-phosphate + UDP-alpha-D-glucose = alpha-D-glucose 1-phosphate + UDP-alpha-D-galactose [RHEA:13989]
Member: UDP-glucose 4-epimerase (EC 5.1.3.2). Genes: CHO01_11190 (A0A511F9U9)
  UDP-alpha-D-glucose = UDP-alpha-D-galactose [RHEA:22168]
